Pathway: beta-Lactam resistance - Brettanomyces bruxellensis
KEGG pathway bbrx01501
Organism: Brettanomyces bruxellensis (Eukaryotes > Fungi > Ascomycetes > Pichiomycetes)
Projected from a reference pathway through KEGG orthologs, so not all of it need apply to this organism.
Class: Human Diseases > Drug resistance: antimicrobial

Genes
  BRETT_003447: uncharacterized protein [K01207; EC 3.2.1.52]
